Transferases: acyltransferases (EC 2.3) in the metabolic network rhea_ALIF1 of Aliivibrio fischeri (strain ATCC 700601 / ES114) (Vibrio fischeri)

- acyl-homoserine-lactone synthase: a fatty acyl-[ACP] + S-adenosyl-L-methionine <=> holo-[ACP] + S-methyl-5'-thioadenosine + an N-acyl-L-homoserine lactone [generic compartment 1]. Genes: VF_RS18090. EC 2.3.1.184
- beta-ketoacyl-[acyl-carrier-protein] synthase III: 3-oxobutanoyl-[ACP] + CoA + CO2 <=> acetyl-CoA + carboxyacetyl-[acyl-carrier protein] [generic compartment 1]. Genes: VF_RS09070. EC 2.3.1.180
- lysine/arginine leucyltransferase: N-terminal L-lysyl-[protein] + L-Leucyl-tRNA(Leu) <=> N-terminal L-leucyl-L-lysyl-[protein] + tRNA(Leu) [generic compartment 1]. Genes: aat. EC 2.3.2.6
- glycerol-3-phosphate 1-O-acyltransferase: CoA + a 1-acyl-sn-glycero-3-phosphate <=> sn-glycerol 3-phosphate + an acyl-CoA [generic compartment 1]. Genes: plsB. EC 2.3.1.15
- lipoyl(octanoyl) transferase: octanoyl-[ACP] + L-lysyl-[protein] <=> holo-[ACP] + N(6)-octanoyl-L-lysyl-[protein] [generic compartment 1]. Genes: lipB. EC 2.3.1.181
- acetyl-CoA C-acyltransferase: acetyl-CoA + an acyl-CoA <=> CoA + a 3-oxoacyl-CoA [generic compartment 1]. Genes: fadA or fadI. EC 2.3.1.16
- 8-amino-7-oxononanoate synthase: holo-[ACP] + CO2 + (8S)-8-amino-7-oxononanoate <=> 6-carboxyhexanoyl-[ACP] + L-alanine [generic compartment 1]. Genes: bioF. EC 2.3.1.47
- phosphate acyltransferase: a fatty acyl-[ACP] + phosphate <=> holo-[ACP] + an acyl phosphate [generic compartment 1]. Genes: plsX. EC 2.3.1.274
- lysine/arginine leucyltransferase: an N-terminal L-alpha-aminoacyl-[protein] + L-Phenylalanyl-tRNA(Phe) <=> an N-terminal L-phenylalanyl-L-alpha-aminoacyl-[protein] + tRNA(Phe) [generic compartment 1]. Genes: aat. EC 2.3.2.6
- lysine/arginine leucyltransferase: N-terminal L-leucyl-L-arginyl-[protein] + tRNA(Leu) <=> N-terminal L-arginyl-[protein] + L-Leucyl-tRNA(Leu) [generic compartment 1]. Genes: aat. EC 2.3.2.6
- UDP-3-O-(3-hydroxymyristoyl)glucosamine N-acyltransferase: holo-[ACP] + a UDP-2-N,3-O-bis[(3R)-3-hydroxyacyl]-alpha-D-glucosamine <=> a (3R)-hydroxyacyl-[ACP] + a UDP-3-O-[(3R)-3-hydroxyacyl]-alpha-D-glucosamine [generic compartment 1]. Genes: lpxD. EC 2.3.1.191
- 2-isopropylmalate synthase: acetyl-CoA + 3-methyl-2-oxobutanoate + H2O <=> CoA + H(+) + (2S)-2-isopropylmalate [generic compartment 1]. Genes: leuA. EC 2.3.3.13
- glucosamine-1-phosphate N-acetyltransferase: acetyl-CoA + alpha-D-glucosamine 1-phosphate <=> CoA + N-acetyl-alpha-D-glucosamine 1-phosphate + H(+) [generic compartment 1]. Genes: glmU. EC 2.3.1.157
- acyl phosphate:glycerol-3-phosphate acyltransferase: a 1-acyl-sn-glycero-3-phosphate + phosphate <=> an acyl phosphate + sn-glycerol 3-phosphate [generic compartment 1]. Genes: plsY. EC 2.3.1.275
- amino-acid N-acetyltransferase: acetyl-CoA + L-glutamate <=> CoA + N-acetyl-L-glutamate + H(+) [generic compartment 1]. Genes: argA. EC 2.3.1.1
- acyl-[acyl-carrier-protein]--UDP-N-acetylglucosamine O-acyltransferase: holo-[ACP] + a UDP-3-O-[(3R)-3-hydroxyacyl]-N-acetyl-alpha-D-glucosamine <=> a (3R)-hydroxyacyl-[ACP] + UDP-N-acetyl-alpha-D-glucosamine [generic compartment 1]. Genes: lpxA. EC 2.3.1.129
